L-isoleucine biosynthesis in Haloferax profundi

Class: Amino-acid biosynthesis. Proteins placed by automatic annotation (unreviewed entries).

Sub-pathway: L-isoleucine from 2-oxobutanoate
Step 1 of 4: acetolactate synthase (EC 2.2.1.6). Genes: AUR66_05470 (A0A0W1SWX4)
  2 pyruvate + H(+) = (2S)-2-acetolactate + CO2 [RHEA:25249]
Step 2 of 4: ketol-acid reductoisomerase (NADP(+)) (EC 1.1.1.86); ketol-acid reductoisomerase [NAD(P)(+)] (EC 1.1.1.383); ketol-acid reductoisomerase (NAD(+)) (EC 1.1.1.382). Genes: ilvC (AUR66_05460, A0A0W1SWZ6)
  (2R)-2,3-dihydroxy-3-methylbutanoate + NADP(+) = (2S)-2-acetolactate + NADPH + H(+) [RHEA:22068]
  (2R,3R)-2,3-dihydroxy-3-methylpentanoate + NADP(+) = (S)-2-ethyl-2-hydroxy-3-oxobutanoate + NADPH + H(+) [RHEA:13493]
  (2R)-2,3-dihydroxy-3-methylbutanoate + NAD(+) = (2S)-2-acetolactate + NADH + H(+) [RHEA:30627]
Step 3 of 4: dihydroxy-acid dehydratase (EC 4.2.1.9). Genes: ilvD (AUR66_13385, A0A0W1SN28)
  (2R,3R)-2,3-dihydroxy-3-methylpentanoate = (S)-3-methyl-2-oxopentanoate + H2O [RHEA:27694]
  (2R)-2,3-dihydroxy-3-methylbutanoate = 3-methyl-2-oxobutanoate + H2O [RHEA:24809]
Step 4 of 4: branched-chain-amino-acid transaminase (EC 2.6.1.42). Genes: ilvE (AUR66_09730, A0A0W1STE9)
  L-isoleucine + 2-oxoglutarate = (S)-3-methyl-2-oxopentanoate + L-glutamate [RHEA:24801]
  L-valine + 2-oxoglutarate = 3-methyl-2-oxobutanoate + L-glutamate [RHEA:24813]
  L-leucine + 2-oxoglutarate = 4-methyl-2-oxopentanoate + L-glutamate [RHEA:18321]

Not placed at a step:
Other members. Genes: AUR66_05465 (A0A0W1SY59)
